A KEGG organism pathway
Organism: Thermotoga maritima MSB8 (Prokaryotes > Bacteria > Thermotogota > Thermotoga)
Derived from the reference map by orthology, which does not show that the pathway is active here.

Reactions
- 1-Acyl-sn-glycerol 3-phosphate => Phosphatidate. Phosphatidate + CoA <=> 1-Acyl-sn-glycerol 3-phosphate + Acyl-CoA (R02241, EC 2.3.1.51). Catalysed by 1-acyl-sn-glycerol-3-phosphate acyltransferase: Tmari_1701.
- Glycerol => sn-Glycerol 3-phosphate. ATP + Glycerol <=> ADP + sn-Glycerol 3-phosphate (R00847, EC 2.7.1.30). Catalysed by glycerol kinase: Tmari_1436, Tmari_0954.
- Acyl phosphate + sn-Glycerol 3-phosphate => 1-Acyl-sn-glycerol 3-phosphate. Acyl phosphate + sn-Glycerol 3-phosphate <=> 1-Acyl-sn-glycerol 3-phosphate + Orthophosphate (R12241, EC 2.3.1.275). Catalysed by acyl phosphate:glycerol-3-phosphate acyltransferase: Tmari_1453, Tmari_1289.
- Diglucosyldiacylglycerol => Glycerophosphoglycoglycerolipid. Phosphatidylglycerol + Diglucosyldiacylglycerol <=> 1,2-Diacyl-sn-glycerol + Glycerophosphoglycoglycerolipid (R05081, EC 2.7.8.20). Catalysed by lipoteichoic acid synthase: Tmari_1711.
- Digalactosyl-diacylglycerol => 1,2-Diacyl-3-beta-D-galactosyl-sn-glycerol. Digalactosyl-diacylglycerol + H2O <=> 1,2-Diacyl-3-beta-D-galactosyl-sn-glycerol + D-Galactose (R04470, EC 3.2.1.22). Catalysed by alpha-galactosidase: Tmari_1199.
- alpha-Kojibiosyldiacylglycerol => Glycerophosphoglycoglycerolipid. Phosphatidylglycerol + alpha-Kojibiosyldiacylglycerol <=> 1,2-Diacyl-sn-glycerol + Glycerophosphoglycoglycerolipid (R10849, EC 2.7.8.20). Catalysed by lipoteichoic acid synthase: Tmari_1711.
- Glycerol <=> Glycerone. Glycerol + NAD+ <=> Glycerone + NADH + H+ (R01034, EC 1.1.1.6). Catalysed by glycerol dehydrogenase: Tmari_0420.
- D-Glycerate => 2-Phospho-D-glycerate. D-Glycerate + ATP <=> 2-Phospho-D-glycerate + ADP (R08572, EC 2.7.1.165). Catalysed by glycerate 2-kinase: Tmari_1593.
- Acyl-[acyl-carrier protein] => Acyl phosphate. Acyl-[acyl-carrier protein] + Orthophosphate <=> Acyl phosphate + Acyl-carrier protein (R12240, EC 2.3.1.274). Catalysed by phosphate acyltransferase: Tmari_0147.

Name of this pathway: Glycerolipid metabolism - Thermotoga maritima MSB8
KEGG pathway tmm00561
Class: Metabolism > Lipid metabolism
